Myo-inositol degradation into D-glucuronate in Mus musculus

Class: Polyol metabolism. Proteins placed by automatic annotation (unreviewed entries).

Sub-pathway: D-glucuronate from myo-inositol
Step 1 of 1: inositol oxygenase (EC 1.13.99.1). Genes: Miox (F6VA44)
  myo-inositol + O2 = D-glucuronate + H2O + H(+) [RHEA:23696]
